# Purine metabolism - Thermanaerovibrio acidaminovorans
KEGG pathway tai00230
Organism: Thermanaerovibrio acidaminovorans (Prokaryotes > Bacteria > Synergistota > Thermanaerovibrio)
Derived from the reference map by orthology, which does not show that the pathway is active here.
Class: Metabolism > Nucleotide metabolism

[De novo purine biosynthesis, PRPP + glutamine => IMP (module M00048, partly present)]
1) 5-Phospho-alpha-D-ribose 1-diphosphate + L-Glutamine => 5-Phosphoribosylamine. 5-Phosphoribosylamine + Diphosphate + L-Glutamate <=> L-Glutamine + 5-Phospho-alpha-D-ribose 1-diphosphate + H2O (R01072, EC 2.4.2.14). Catalysed by amidophosphoribosyltransferase: Taci_0760.
2) 5-Phosphoribosylamine => 5'-Phosphoribosylglycinamide. ATP + 5-Phosphoribosylamine + Glycine <=> ADP + Orthophosphate + 5'-Phosphoribosylglycinamide (R04144, EC 6.3.4.13). Catalysed by phosphoribosylamine---glycine ligase: Taci_0756.
3) 5'-Phosphoribosylglycinamide => 5'-Phosphoribosyl-N-formylglycinamide. 10-Formyltetrahydrofolate + 5'-Phosphoribosylglycinamide <=> Tetrahydrofolate + 5'-Phosphoribosyl-N-formylglycinamide (R04325, EC 2.1.2.2). Catalysed by phosphoribosylglycinamide formyltransferase 1: Taci_0758.
4) 5'-Phosphoribosyl-N-formylglycinamide => 2-(Formamido)-N1-(5'-phosphoribosyl)acetamidine. ATP + 5'-Phosphoribosyl-N-formylglycinamide + L-Glutamine + H2O <=> ADP + Orthophosphate + 2-(Formamido)-N1-(5'-phosphoribosyl)acetamidine + L-Glutamate (R04463, EC 6.3.5.3). Catalysed by phosphoribosylformylglycinamidine synthase subunit PurS: Taci_0763; phosphoribosylformylglycinamidine synthase subunit PurQ / glutaminase: Taci_0762; phosphoribosylformylglycinamidine synthase subunit PurL: Taci_0761.
5) 2-(Formamido)-N1-(5'-phosphoribosyl)acetamidine => Aminoimidazole ribotide. ATP + 2-(Formamido)-N1-(5'-phosphoribosyl)acetamidine <=> ADP + Orthophosphate + Aminoimidazole ribotide (R04208, EC 6.3.3.1). Catalysed by phosphoribosylformylglycinamidine cyclo-ligase: Taci_0759.
6) Aminoimidazole ribotide => 5-Carboxyamino-1-(5-phospho-D-ribosyl)imidazole. Reaction R07404. No gene is listed for this step.
7) 5-Carboxyamino-1-(5-phospho-D-ribosyl)imidazole <=> 1-(5-Phospho-D-ribosyl)-5-amino-4-imidazolecarboxylate (R07405, EC 5.4.99.18). Catalysed by 5-(carboxyamino)imidazole ribonucleotide mutase: Taci_0755.
8) 1-(5-Phospho-D-ribosyl)-5-amino-4-imidazolecarboxylate <=> 1-(5'-Phosphoribosyl)-5-amino-4-(N-succinocarboxamide)-imidazole. ATP + 1-(5-Phospho-D-ribosyl)-5-amino-4-imidazolecarboxylate + L-Aspartate <=> ADP + Orthophosphate + 1-(5'-Phosphoribosyl)-5-amino-4-(N-succinocarboxamide)-imidazole (R04591, EC 6.3.2.6). Catalysed by phosphoribosylaminoimidazole-succinocarboxamide synthase: Taci_0764.
9) 1-(5'-Phosphoribosyl)-5-amino-4-(N-succinocarboxamide)-imidazole <=> 1-(5'-Phosphoribosyl)-5-amino-4-imidazolecarboxamide. 1-(5'-Phosphoribosyl)-5-amino-4-(N-succinocarboxamide)-imidazole <=> Fumarate + 1-(5'-Phosphoribosyl)-5-amino-4-imidazolecarboxamide (R04559, EC 4.3.2.2). Catalysed by adenylosuccinate lyase: Taci_1014.
10) 1-(5'-Phosphoribosyl)-5-amino-4-imidazolecarboxamide => 1-(5'-Phosphoribosyl)-5-formamido-4-imidazolecarboxamide. 10-Formyltetrahydrofolate + 1-(5'-Phosphoribosyl)-5-amino-4-imidazolecarboxamide <=> Tetrahydrofolate + 1-(5'-Phosphoribosyl)-5-formamido-4-imidazolecarboxamide (R04560, EC 2.1.2.3). Catalysed by phosphoribosylaminoimidazolecarboxamide formyltransferase / IMP cyclohydrolase: Taci_0757.
11) 1-(5'-Phosphoribosyl)-5-formamido-4-imidazolecarboxamide <=> IMP. IMP + H2O <=> 1-(5'-Phosphoribosyl)-5-formamido-4-imidazolecarboxamide (R01127, EC 3.5.4.10). Catalysed by phosphoribosylaminoimidazolecarboxamide formyltransferase / IMP cyclohydrolase: Taci_0757.

[Guanine ribonucleotide biosynthesis, IMP => GDP,GTP (module M00050, partly present)]
1) IMP => Xanthosine 5'-phosphate. IMP + NAD+ + H2O <=> Xanthosine 5'-phosphate + NADH + H+ (R01130, EC 1.1.1.205). Catalysed by IMP dehydrogenase: Taci_0999.
2) Xanthosine 5'-phosphate => GMP. ATP + Xanthosine 5'-phosphate + Ammonia <=> AMP + Diphosphate + GMP (R01230, EC 6.3.5.2). Catalysed by GMP synthase (glutamine-hydrolysing): Taci_1228. Alternatively: ATP + Xanthosine 5'-phosphate + L-Glutamine + H2O <=> AMP + Diphosphate + GMP + L-Glutamate (R01231, EC 6.3.5.2). Catalysed by GMP synthase (glutamine-hydrolysing): Taci_1228.
3) GMP <=> GDP. ATP + GMP <=> ADP + GDP (R00332, EC 2.7.4.8). Catalysed by guanylate kinase: Taci_0785.
4) GDP <=> GTP. Reaction R00330. No gene is listed for this step.

[Adenine ribonucleotide degradation, AMP => Urate (module M00958, partly present)]
1) AMP => IMP. Reaction R00181. No gene is listed for this step.
2) IMP => Inosine. IMP + H2O <=> Inosine + Orthophosphate (R01126, EC 3.1.3.5). Catalysed by 5'/3'-nucleotidase: Taci_0752; 5'-nucleotidase / UDP-sugar diphosphatase: Taci_0441.
3) From the substrate of step 1: AMP => Adenosine. AMP + H2O <=> Adenosine + Orthophosphate (R00183, EC 3.1.3.5). Catalysed by 5'/3'-nucleotidase: Taci_0752; 5'-nucleotidase / UDP-sugar diphosphatase: Taci_0441.
4) Adenosine => Inosine. Adenosine + H2O <=> Inosine + Ammonia (R01560, EC 3.5.4.4). Catalysed by purine-nucleoside/S-methyl-5'-thioadenosine phosphorylase / adenosine deaminase: Taci_0948.
5) Inosine <=> Hypoxanthine. Inosine + Orthophosphate <=> Hypoxanthine + alpha-D-Ribose 1-phosphate (R01863, EC 2.4.2.1). Catalysed by purine-nucleoside phosphorylase: Taci_1022; purine-nucleoside/S-methyl-5'-thioadenosine phosphorylase / adenosine deaminase: Taci_0948.
6) Hypoxanthine => Xanthine. Reaction R01768 or R01769. No gene is listed for this step.
7) Xanthine => Urate. Reaction R02103 or R02107. No gene is listed for this step.

[Adenine ribonucleotide biosynthesis, IMP => ADP,ATP (module M00049, partly present)]
1) IMP => N6-(1,2-Dicarboxyethyl)-AMP. GTP + IMP + L-Aspartate <=> GDP + Orthophosphate + N6-(1,2-Dicarboxyethyl)-AMP (R01135, EC 6.3.4.4). Catalysed by adenylosuccinate synthase: Taci_0492.
2) N6-(1,2-Dicarboxyethyl)-AMP => AMP. N6-(1,2-Dicarboxyethyl)-AMP <=> Fumarate + AMP (R01083, EC 4.3.2.2). Catalysed by adenylosuccinate lyase: Taci_1014.
3) AMP <=> ADP. ATP + AMP <=> 2 ADP (R00127, EC 2.7.4.3). Catalysed by adenylate kinase: Taci_1163.
4) ADP <=> ATP. Reaction R00331. No gene is listed for this step.

[Guanine ribonucleotide degradation, GMP => Urate (module M00959, partly present)]
1) GMP => Guanosine. GMP + H2O <=> Guanosine + Orthophosphate (R01227, EC 3.1.3.5). Catalysed by 5'/3'-nucleotidase: Taci_0752; 5'-nucleotidase / UDP-sugar diphosphatase: Taci_0441.
2) Guanosine <=> Guanine. Guanosine + Orthophosphate <=> Guanine + alpha-D-Ribose 1-phosphate (R02147, EC 2.4.2.1). Catalysed by purine-nucleoside phosphorylase: Taci_1022; purine-nucleoside/S-methyl-5'-thioadenosine phosphorylase / adenosine deaminase: Taci_0948.
3) Guanine => Xanthine. Reaction R01676. No gene is listed for this step.
4) Xanthine => Urate. Reaction R02103 or R02107. No gene is listed for this step.

[Further reactions]
* D-Ribose 5-phosphate => 5-Phospho-alpha-D-ribose 1-diphosphate. ATP + D-Ribose 5-phosphate <=> AMP + 5-Phospho-alpha-D-ribose 1-diphosphate (R01049, EC 2.7.6.1). Catalysed by ribose-phosphate pyrophosphokinase: Taci_1075.
* Adenine => Hypoxanthine. Adenine + H2O <=> Hypoxanthine + Ammonia (R01244, EC 3.5.4.2). Catalysed by adenine deaminase: Taci_0428.
* Hypoxanthine => IMP. IMP + Diphosphate <=> Hypoxanthine + 5-Phospho-alpha-D-ribose 1-diphosphate (R01132, EC 2.4.2.8). Catalysed by hypoxanthine phosphoribosyltransferase: Taci_0847.
* Adenine <=> Deoxyadenosine. Deoxyadenosine + Orthophosphate <=> Adenine + 2-Deoxy-D-ribose 1-phosphate (R02557, EC 2.4.2.1). Catalysed by purine-nucleoside phosphorylase: Taci_1022.
* dAMP <=> dADP. ATP + dAMP <=> ADP + dADP (R01547, EC 2.7.4.3). Catalysed by adenylate kinase: Taci_1163.
* dAMP <=> Deoxyadenosine. dAMP + H2O <=> Deoxyadenosine + Orthophosphate (R02088, EC 3.1.3.5). Catalysed by 5'/3'-nucleotidase: Taci_0752; 5'-nucleotidase / UDP-sugar diphosphatase: Taci_0441.
* Deoxyinosine <=> Hypoxanthine. Deoxyinosine + Orthophosphate <=> Hypoxanthine + 2-Deoxy-D-ribose 1-phosphate (R02748, EC 2.4.2.1). Catalysed by purine-nucleoside phosphorylase: Taci_1022.
* Adenosine <=> Adenine. Adenosine + Orthophosphate <=> Adenine + alpha-D-Ribose 1-phosphate (R01561, EC 2.4.2.1). Catalysed by purine-nucleoside phosphorylase: Taci_1022; purine-nucleoside/S-methyl-5'-thioadenosine phosphorylase / adenosine deaminase: Taci_0948.
* Xanthine => Xanthosine 5'-phosphate. Xanthosine 5'-phosphate + Diphosphate <=> Xanthine + 5-Phospho-alpha-D-ribose 1-diphosphate (R02142, EC 2.4.2.22, 2.4.2.8). Catalysed by hypoxanthine phosphoribosyltransferase: Taci_0847; xanthine phosphoribosyltransferase: Taci_0457.
* Xanthosine 5'-phosphate => Xanthosine. Xanthosine 5'-phosphate + H2O <=> Xanthosine + Orthophosphate (R02719, EC 3.1.3.5). Catalysed by 5'/3'-nucleotidase: Taci_0752; 5'-nucleotidase / UDP-sugar diphosphatase: Taci_0441.
* Xanthosine <=> Xanthine. Xanthosine + Orthophosphate <=> Xanthine + alpha-D-Ribose 1-phosphate (R02297, EC 2.4.2.1). Catalysed by purine-nucleoside phosphorylase: Taci_1022.
* Carbamoyl phosphate => HCO3- + Ammonia. ATP + Ammonia + HCO3- <=> ADP + Carbamoyl phosphate + H2O (R00150, EC 2.7.2.2). Catalysed by carbamate kinase: Taci_0269.
* ADP => P1,P4-Bis(5'-adenosyl)tetraphosphate. ADP + ATP <=> Orthophosphate + P1,P4-Bis(5'-adenosyl)tetraphosphate (R00126, EC 2.7.7.53). Catalysed by ATP adenylyltransferase: Taci_1725.
* ATP => AMP. ATP + H2O <=> AMP + Diphosphate (R00087, EC 3.6.1.9). Catalysed by nucleoside triphosphate diphosphatase: Taci_1071.
* ATP => dATP. ATP + Formate <=> dATP + CO2 + H2O (R11634, EC 1.1.98.6). Catalysed by ribonucleoside-triphosphate reductase (formate): Taci_0633.
* Guanine => GMP. GMP + Diphosphate <=> Guanine + 5-Phospho-alpha-D-ribose 1-diphosphate (R01229, EC 2.4.2.22, 2.4.2.8). Catalysed by hypoxanthine phosphoribosyltransferase: Taci_0847; xanthine phosphoribosyltransferase: Taci_0457.
* dGTP => dGMP. dGTP + H2O <=> dGMP + Diphosphate (R01855, EC 3.6.1.-). Catalysed by XTP/dITP diphosphohydrolase: Taci_1531.
* dGMP <=> Deoxyguanosine. dGMP + H2O <=> Deoxyguanosine + Orthophosphate (R01968, EC 3.1.3.5). Catalysed by 5'/3'-nucleotidase: Taci_0752; 5'-nucleotidase / UDP-sugar diphosphatase: Taci_0441.
* dGMP <=> dGDP. ATP + dGMP <=> ADP + dGDP (R02090, EC 2.7.4.8). Catalysed by guanylate kinase: Taci_0785.
* N6-Succino-2-amino-2'-deoxyadenylate => dZMP. N6-Succino-2-amino-2'-deoxyadenylate <=> dZMP + Fumarate (R12851, EC 4.3.2.2). Catalysed by adenylosuccinate lyase: Taci_1014.
* dZMP => dZDP. dZMP + ATP <=> dZDP + ADP (R12852, EC 2.7.4.8). Catalysed by guanylate kinase: Taci_0785.
* Deoxyguanosine <=> Guanine. Deoxyguanosine + Orthophosphate <=> Guanine + 2-Deoxy-D-ribose 1-phosphate (R01969, EC 2.4.2.1). Catalysed by purine-nucleoside phosphorylase: Taci_1022.
* dGTP => Deoxyguanosine. dGTP + H2O <=> Deoxyguanosine + Triphosphate (R01856, EC 3.1.5.1). Catalysed by dGTPase: Taci_1057.
* GTP => GMP. GTP + H2O <=> GMP + Diphosphate (R00426, EC 3.6.1.9). Catalysed by nucleoside triphosphate diphosphatase: Taci_1071.
* GTP => Guanosine 3'-diphosphate 5'-triphosphate. ATP + GTP <=> AMP + Guanosine 3'-diphosphate 5'-triphosphate (R00429, EC 2.7.6.5). Catalysed by GTP diphosphokinase / guanosine-3',5'-bis(diphosphate) 3'-diphosphatase: Taci_1213.
* Guanosine 3'-diphosphate 5'-triphosphate <=> Guanosine 3',5'-bis(diphosphate). Guanosine 3'-diphosphate 5'-triphosphate + H2O <=> Guanosine 3',5'-bis(diphosphate) + Orthophosphate (R03409, EC 3.6.1.11, 3.6.1.40). Catalysed by exopolyphosphatase / guanosine-5'-triphosphate,3'-diphosphate pyrophosphatase: Taci_0329, Taci_1573.
* Guanosine 3',5'-bis(diphosphate) <=> GDP. Guanosine 3',5'-bis(diphosphate) + H2O <=> GDP + Diphosphate (R00336, EC 3.1.7.2). Catalysed by GTP diphosphokinase / guanosine-3',5'-bis(diphosphate) 3'-diphosphatase: Taci_1213.
* GTP => dGTP. GTP + Formate <=> dGTP + CO2 + H2O (R11633, EC 1.1.98.6). Catalysed by ribonucleoside-triphosphate reductase (formate): Taci_0633.
* ITP => IMP. ITP + H2O <=> IMP + Diphosphate (R00720, EC 3.6.1.66). Catalysed by XTP/dITP diphosphohydrolase: Taci_1531; nucleoside triphosphate diphosphatase: Taci_1071.
* ADP-ribose => D-Ribose 5-phosphate. ADP-ribose + H2O <=> AMP + D-Ribose 5-phosphate (R01054, EC 3.6.1.13, 3.6.1.-). Catalysed by ADP-ribose diphosphatase: Taci_1024.
* alpha-D-Ribose 1-phosphate <=> D-Ribose 5-phosphate (R01057, EC 5.4.2.2). Catalysed by phosphomannomutase / phosphoglucomutase: Taci_0468.
* XTP => Xanthosine 5'-phosphate. XTP + H2O <=> Xanthosine 5'-phosphate + Diphosphate (R02720, EC 3.6.1.66). Catalysed by XTP/dITP diphosphohydrolase: Taci_1531.
* dITP => 2'-Deoxyinosine 5'-phosphate. dITP + H2O <=> 2'-Deoxyinosine 5'-phosphate + Diphosphate (R03531, EC 3.6.1.66). Catalysed by XTP/dITP diphosphohydrolase: Taci_1531.
* 2',3'-Cyclic AMP => 3'-AMP. 2',3'-Cyclic AMP + H2O <=> 3'-AMP (R03537, EC 3.1.4.16). Catalysed by 2',3'-cyclic-nucleotide 2'-phosphodiesterase: Taci_1261.
* 3'-AMP => Adenosine. 3'-AMP + H2O <=> Adenosine + Orthophosphate (R01562, EC 3.1.3.6). Catalysed by 5'/3'-nucleotidase: Taci_0752.
* 2',3'-Cyclic GMP => Guanosine 3'-phosphate. 2',3'-Cyclic GMP + H2O <=> Guanosine 3'-phosphate (R05135, EC 3.1.4.16). Catalysed by 2',3'-cyclic-nucleotide 2'-phosphodiesterase: Taci_1261.
* Guanosine 3'-phosphate => Guanosine. Guanosine 3'-phosphate + H2O <=> Guanosine + Orthophosphate (R02148, EC 3.1.3.6). Catalysed by 5'/3'-nucleotidase: Taci_0752.
* Adenylyl sulfate => P1,P4-Bis(5'-adenosyl)tetraphosphate. Adenylyl sulfate + ATP <=> Sulfate + P1,P4-Bis(5'-adenosyl)tetraphosphate (R01618, EC 2.7.7.53). Catalysed by ATP adenylyltransferase: Taci_1725.

[Compounds on the reference map, across all species]
ATP; ADP; CO2; Ammonia; AMP; GDP; Glycine; DNA; GTP; RNA; Glyoxylate; 3'-Phosphoadenylyl sulfate; Adenosine 3',5'-bisphosphate; Sulfate; L-Glutamine; ITP; Urea; IDP; D-Ribose 5-phosphate; 5-Phospho-alpha-D-ribose 1-diphosphate; IMP; dATP; GMP; Adenine; Carbamoyl phosphate; dADP; Adenosine; Adenylyl sulfate; Guanine; Hypoxanthine; dGTP; Inosine; ADP-ribose; Deoxyguanosine; dAMP; dGDP; dGMP; Urate; Xanthine; Guanosine; Allantoate; Deoxyadenosine; 3',5'-Cyclic AMP; (S)-Ureidoglycolate; alpha-D-Ribose 1-phosphate; Xanthosine 5'-phosphate; XTP; Oxalureate; 3',5'-Cyclic GMP; Guanosine 3',5'-bis(diphosphate); P1,P4-Bis(5'-adenosyl)tetraphosphate; P1,P4-Bis(5'-guanosyl) tetraphosphate; dIDP; dITP; 3'-AMP; Xanthosine; (S)-Ureidoglycine; (R)(-)-Allantoin; (S)-Allantoin; 2',3'-Cyclic AMP; N-Formiminoglycine; 5-Phosphoribosylamine; Aminoimidazole ribotide; Adenosine tetraphosphate; Inosine 5'-tetraphosphate; N6-(1,2-Dicarboxyethyl)-AMP; 5'-Phosphoribosylglycinamide; 5-Amino-4-imidazolecarboxyamide; 5'-Phosphoribosyl-N-formylglycinamide; P1,P4-Bis(5'-xanthosyl) tetraphosphate; Guanosine 3'-diphosphate 5'-triphosphate; 2-(Formamido)-N1-(5'-phosphoribosyl)acetamidine; 1-(5'-Phosphoribosyl)-5-amino-4-imidazolecarboxamide; 1-(5'-Phosphoribosyl)-5-formamido-4-imidazolecarboxamide; 1-(5-Phospho-D-ribosyl)-5-amino-4-imidazolecarboxylate; 1-(5'-Phosphoribosyl)-5-amino-4-(N-succinocarboxamide)-imidazole; 5-Aminoimidazole; Deoxyinosine; Urate-3-ribonucleoside; 5-Ureido-4-imidazole carboxylate; 5-Amino-4-imidazole carboxylate; Acetyl adenylate; Guanosine 3'-phosphate; 2',3'-Cyclic GMP; Imidazolone; 2'-Deoxyinosine 5'-phosphate; P1,P3-Bis(5'-adenosyl) triphosphate; 5'-Benzoylphosphoadenosine; 5'-Butyrylphosphoinosine; 5-Hydroxyisourate; 5-Hydroxy-2-oxo-4-ureido-2,5-dihydro-1H-imidazole-5-carboxylate; 5-Carboxyamino-1-(5-phospho-D-ribosyl)imidazole

[Modules complete in this genome]
* PRPP biosynthesis, ribose-5P => PRPP (M00005)
